Type III secretion system in Luteimonas chenhongjianii 100111

Genome GCF_002327105.1 (Gammaproteobacteria); 11 of 37 orthologous groups present.

- MltE, Lytic murein transglycosylase or regulatory protein (may contain LysM/invasin domain), includes type III secretion system proteins IagB/IpgF/YsaH (COG0741): CNR27_RS03615 (WP_096300248.1, 654 aa), CNR27_RS04835 (WP_096297185.1, 263 aa), CNR27_RS06920 (WP_096297527.1, 515 aa), CNR27_RS12425 (WP_096299226.1, 306 aa)
- SctD, Type III secretion system inner ring protein YscD/PrgH/EscD/HrpQ, SctD family (COG6011): CNR27_RS01685 (WP_096296646.1, 410 aa)
- SctG, Type III secretion system pilotin YscW/InvH/MxiM, SctG/YbaY family (COG3126): CNR27_RS08335 (WP_157745325.1, 152 aa)
- SctJ, Type III secretion system inner ring protein YscJ/PrgK/MxiJ/HrcJ, SctJ family (COG4669): CNR27_RS01670 (WP_158613494.1, 248 aa)
- SctL, Flagellar biosynthesis/Type III secretion system stator protein FliH/YscL/OrgB/HrpE, SctL family (COG1317): CNR27_RS01660 (WP_096296642.1, 224 aa), CNR27_RS09685 (WP_096298316.1, 204 aa)
- SctN, Flagellar biosynthesis/Type III secretion system ATPase FliI/YscN/InvC/EscN, SctN family (COG1157): CNR27_RS01655 (WP_096296641.1, 452 aa), CNR27_RS09680 (WP_096298314.1, 463 aa)
- SctQ, Flagellar biosynthesis/Type III secretion system protein FliN/YscQ/SpaO/HrcQ, SctQ family (COG1886): CNR27_RS01710 (WP_096296650.1, 349 aa), CNR27_RS09655 (WP_096298308.1, 116 aa)
- SctR, Type III secretion system protein YscR/SpaP/EscR/HrcR, SctR family (COG4790): CNR27_RS15795 (WP_281253064.1, 331 aa)
- SctS, Type III secretion system protein YscS/SpaQ/EscS/HrcS, SctS family (COG4794): CNR27_RS01725 (WP_096296651.1, 88 aa)
- SctT, Type III secretion system protein YscT/SpaR/EscT/HrcT, SctT family (COG4791): CNR27_RS01730 (WP_096296652.1, 261 aa)
- SctV, Type III secretion system gate protein YscV/InvA/EscV/HrcV, SctV family (COG4789): CNR27_RS01690 (WP_096296647.1, 685 aa)
Not found in this genome: FlgN (COG3418), LcrH (COG6021), LcrQ (COG6030), SctA (COG6009), SctB (COG6010), SctE (COG5613), SctF (COG6012), SctI (COG6013), SctK (COG6014), SctO (COG6015), SctP (COG6016), SctU (COG4792), SctW (COG6017), SycN (COG6023), TyeA (COG6024), YlqH (COG2257), YopE (COG6025), YopH (COG5599), YopM (COG4886), YopP (COG6026), YopR (COG6028), YopT (COG6029), YscB (COG6020), YscE (COG6019), YscG (COG6018), YscX (COG6022)
